Peptidoglycan biosynthesis in Corynebacterium mustelae

Class: Cell wall biogenesis. Proteins placed by automatic annotation (unreviewed entries).

Member: D-alanine--D-alanine ligase (EC 6.3.2.4). Genes: ddl (CMUST_07275, A0A0G3GZ41)
  2 D-alanine + ATP = D-alanyl-D-alanine + ADP + phosphate + H(+) [RHEA:11224]
Member: UDP-N-acetylmuramate dehydrogenase (EC 1.3.1.98). Genes: murB2 (CMUST_01510, A0A0G3GU39)
  UDP-N-acetyl-alpha-D-muramate + NADP(+) = UDP-N-acetyl-3-O-(1-carboxyvinyl)-alpha-D-glucosamine + NADPH + H(+) [RHEA:12248]
Member: glutamate racemase (EC 5.1.1.3). Genes: murI (CMUST_12500, A0A0G3H227)
  L-glutamate = D-glutamate [RHEA:12813]
Member: UDP-N-acetylmuramoyl-L-alanine--D-glutamate ligase (EC 6.3.2.9). Genes: murD (CMUST_10830, A0A0G3H5P7)
  UDP-N-acetyl-alpha-D-muramoyl-L-alanine + D-glutamate + ATP = UDP-N-acetyl-alpha-D-muramoyl-L-alanyl-D-glutamate + ADP + phosphate + H(+) [RHEA:16429]
Member: UDP-N-acetylglucosamine 1-carboxyvinyltransferase (EC 2.5.1.7). Genes: murA (CMUST_12730, A0A0G3H6U7)
  phosphoenolpyruvate + UDP-N-acetyl-alpha-D-glucosamine = UDP-N-acetyl-3-O-(1-carboxyvinyl)-alpha-D-glucosamine + phosphate [RHEA:18681]
Member: UDP-N-acetylmuramate--L-alanine ligase (EC 6.3.2.8). Genes: murC (CMUST_10815, A0A0G3GZ73)
  UDP-N-acetyl-alpha-D-muramate + L-alanine + ATP = UDP-N-acetyl-alpha-D-muramoyl-L-alanine + ADP + phosphate + H(+) [RHEA:23372]
Member: UDP-N-acetylmuramoyl-L-alanyl-D-glutamate--2,6-diaminopimelate ligase (EC 6.3.2.13). Genes: murE (CMUST_10845, A0A0G3H137)
  UDP-N-acetyl-alpha-D-muramoyl-L-alanyl-D-glutamate + meso-2,6-diaminopimelate + ATP = UDP-N-acetyl-alpha-D-muramoyl-L-alanyl-gamma-D-glutamyl-meso-2,6-diaminopimelate + ADP + phosphate + H(+) [RHEA:23676]
Member: peptidoglycan glycosyltransferase (EC 2.4.99.28). Genes: CMUST_10825 (A0A0G3GZ85)
  [GlcNAc-(1->4)-Mur2Ac(oyl-L-Ala-gamma-D-Glu-L-Lys-D-Ala-D-Ala)](n)-di-trans,octa-cis-undecaprenyl diphosphate + beta-D-GlcNAc-(1->4)-Mur2Ac(oyl-L-Ala-gamma-D-Glu-L-Lys-D-Ala-D-Ala)-di-trans,octa-cis-undecaprenyl diphosphate = [GlcNAc-(1->4)-Mur2Ac(oyl-L-Ala-gamma-D-Glu-L-Lys-D-Ala-D-Ala)](n+1)-di-trans,octa-cis-undecaprenyl diphosphate + di-trans,octa-cis-undecaprenyl diphosphate + H(+) [RHEA:23708]
Member: UDP-N-acetylmuramoyl-tripeptide--D-alanyl-D-alanine ligase (EC 6.3.2.10). Genes: murF (CMUST_10840, A0A0G3GZ78)
  D-alanyl-D-alanine + UDP-N-acetyl-alpha-D-muramoyl-L-alanyl-gamma-D-glutamyl-meso-2,6-diaminopimelate + ATP = UDP-N-acetyl-alpha-D-muramoyl-L-alanyl-gamma-D-glutamyl-meso-2,6-diaminopimeloyl-D-alanyl-D-alanine + ADP + phosphate + H(+) [RHEA:28374]
Member: phospho-N-acetylmuramoyl-pentapeptide-transferase (EC 2.7.8.13). Genes: mraY (CMUST_10835, A0A0G3H3S4)
  UDP-N-acetyl-alpha-D-muramoyl-L-alanyl-gamma-D-glutamyl-meso-2,6-diaminopimeloyl-D-alanyl-D-alanine + di-trans,octa-cis-undecaprenyl phosphate = di-trans,octa-cis-undecaprenyl diphospho-N-acetyl-alpha-D-muramoyl-L-alanyl-D-glutamyl-meso-2,6-diaminopimeloyl-D-alanyl-D-alanine + UMP [RHEA:28386]
Member: undecaprenyldiphospho-muramoylpentapeptide beta-N-acetylglucosaminyltransferase (EC 2.4.1.227). Genes: murG (CMUST_10820, A0A0G3H133)
  di-trans,octa-cis-undecaprenyl diphospho-N-acetyl-alpha-D-muramoyl-L-alanyl-D-glutamyl-meso-2,6-diaminopimeloyl-D-alanyl-D-alanine + UDP-N-acetyl-alpha-D-glucosamine = di-trans,octa-cis-undecaprenyl diphospho-[N-acetyl-alpha-D-glucosaminyl-(1->4)]-N-acetyl-alpha-D-muramoyl-L-alanyl-D-glutamyl-meso-2,6-diaminopimeloyl-D-alanyl-D-alanine + UDP + H(+) [RHEA:31227]
Member: lipid II isoglutaminyl synthase (glutamine-hydrolyzing) (EC 6.3.5.13); glutaminase (EC 3.5.1.2). Genes: gatD (CMUST_00880, A0A0G3H090)
  beta-D-GlcNAc-(1->4)-Mur2Ac(oyl-L-Ala-gamma-D-Glu-L-Lys-D-Ala-D-Ala)-di-trans,octa-cis-undecaprenyl diphosphate + L-glutamine + ATP + H2O = beta-D-GlcNAc-(1->4)-Mur2Ac(oyl-L-Ala-D-isoglutaminyl-L-Lys-D-Ala-D-Ala)-di-trans,octa-cis-undecaprenyl diphosphate + L-glutamate + ADP + phosphate + H(+) [RHEA:57928]
  L-glutamine + H2O = L-glutamate + NH4(+) [RHEA:15889]
Member: lipid II isoglutaminyl synthase (glutamine-hydrolyzing) (EC 6.3.5.13). Genes: murT (CMUST_00885, A0A0G3GY93)
  beta-D-GlcNAc-(1->4)-Mur2Ac(oyl-L-Ala-gamma-D-Glu-L-Lys-D-Ala-D-Ala)-di-trans,octa-cis-undecaprenyl diphosphate + L-glutamine + ATP + H2O = beta-D-GlcNAc-(1->4)-Mur2Ac(oyl-L-Ala-D-isoglutaminyl-L-Lys-D-Ala-D-Ala)-di-trans,octa-cis-undecaprenyl diphosphate + L-glutamate + ADP + phosphate + H(+) [RHEA:57928]
  beta-D-GlcNAc-(1->4)-Mur2Ac(oyl-L-Ala-gamma-D-Glu-L-Lys-D-Ala-D-Ala)-di-trans,octa-cis-undecaprenyl diphosphate + ATP = beta-D-GlcNAc-(1->4)-Mur2Ac(oyl-L-Ala-gamma-D-O-P-Glu-L-Lys-D-Ala-D-Ala)-di-trans,octa-cis-undecaprenyl diphosphate + ADP [RHEA:59488]
  beta-D-GlcNAc-(1->4)-Mur2Ac(oyl-L-Ala-gamma-D-O-P-Glu-L-Lys-D-Ala-D-Ala)-di-trans,octa-cis-undecaprenyl diphosphate + NH4(+) = beta-D-GlcNAc-(1->4)-Mur2Ac(oyl-L-Ala-D-isoglutaminyl-L-Lys-D-Ala-D-Ala)-di-trans,octa-cis-undecaprenyl diphosphate + phosphate + H(+) [RHEA:57932]
Other members. Genes: CMUST_02550 (A0A0G3GUM7), CMUST_12310 (A0A0G3H033)
